One subsystem of EMBL GEMs Streptomyces radiopugnans CGMCC 4 3519, a genome-scale metabolic model of Streptomyces radiopugnans CGMCC 4 3519: 78 reactions and 20 genes.
The model file names no subsystems; reactions are grouped by the subsystem or pathway that their identifiers have in BiGG, VMH, KEGG or MetaCyc, so a group may be only a fragment of its pathway.

1. 2-acyl-glycerophospho-ethanolamine acyltransferase (n-C12:0)
   2-Acyl-sn-glycero-3-phosphoethanolamine (n-C12:0) + ATP + Dodecanoate (n-C12:0) -> AMP + Phosphatidylethanolamine (didodecanoyl, n-C12:0) + Diphosphate  (cytosol)
   Genes: WP_093656315.1 or WP_093660373.1

2. 2-acyl-glycerophospho-ethanolamine acyltransferase (n-C14:0)
   2-Acyl-sn-glycero-3-phosphoethanolamine (n-C14:0) + ATP + Tetradecanoate (n-C14:0) -> AMP + Phosphatidylethanolamine (ditetradecanoyl, n-C14:0) + Diphosphate  (cytosol)
   Genes: WP_093656315.1 or WP_093660373.1

3. 2-acyl-glycerophospho-ethanolamine acyltransferase (n-C14:1)
   2-Acyl-sn-glycero-3-phosphoethanolamine (n-C14:1) + ATP + Tetradecenoate (n-C14:1) -> AMP + Phosphatidylethanolamine (ditetradec-7-enoyl, n-C14:1) + Diphosphate  (cytosol)
   Genes: WP_093656315.1 or WP_093660373.1

4. 2-acyl-glycerophospho-ethanolamine acyltransferase (n-C16:1)
   2-Acyl-sn-glycero-3-phosphoethanolamine (n-C16:1) + ATP + Hexadecenoate (n-C16:1) -> AMP + Phosphatidylethanolamine (dihexadec-9enoyl, n-C16:1) + Diphosphate  (cytosol)
   Genes: WP_093656315.1 or WP_093660373.1

5. 2-acyl-glycerophospho-ethanolamine acyltransferase (n-C18:1)
   2-Acyl-sn-glycero-3-phosphoethanolamine (n-C18:1) + ATP + Octadecenoate (n-C18:1) -> AMP + Phosphatidylethanolamine (dioctadec-11-enoyl, n-C18:1) + Diphosphate  (cytosol)
   Genes: WP_093656315.1 or WP_093660373.1

6. 2-acyl-glycerophospho-glycerol acyltransferase (n-C12:0)
   2-Acyl-sn-glycero-3-phosphoglycerol (n-C12:0) + ATP + Dodecanoate (n-C12:0) -> AMP + Phosphatidylglycerol (didodecanoyl, n-C12:0) + Diphosphate  (cytosol)
   Genes: WP_093656315.1 or WP_093660373.1

7. 2-acyl-glycerophospho-glycerol acyltransferase (n-C14:0)
   2-Acyl-sn-glycero-3-phosphoglycerol (n-C14:0) + ATP + Tetradecanoate (n-C14:0) -> AMP + Phosphatidylglycerol (ditetradecanoyl, n-C14:0) + Diphosphate  (cytosol)
   Genes: WP_093656315.1 or WP_093660373.1

8. 2-acyl-glycerophospho-glycerol acyltransferase (n-C14:1)
   2-Acyl-sn-glycero-3-phosphoglycerol (n-C14:1) + ATP + Tetradecenoate (n-C14:1) -> AMP + Phosphatidylglycerol (ditetradec-7-enoyl, n-C14:1) + Diphosphate  (cytosol)
   Genes: WP_093656315.1 or WP_093660373.1

9. 2-acyl-glycerophospho-glycerol acyltransferase (n-C16:1)
   2-Acyl-sn-glycero-3-phosphoglycerol (n-C16:1) + ATP + Hexadecenoate (n-C16:1) -> AMP + Phosphatidylglycerol (dihexadec-9-enoyl, n-C16:1) + Diphosphate  (cytosol)
   Genes: WP_093656315.1 or WP_093660373.1

10. 2-acyl-glycerophospho-glycerol acyltransferase (n-C18:1)
   2-Acyl-sn-glycero-3-phosphoglycerol (n-C18:1) + ATP + Octadecenoate (n-C18:1) -> AMP + Phosphatidylglycerol (dioctadec-11-enoyl, n-C18:1) + Diphosphate  (cytosol)
   Genes: WP_093656315.1 or WP_093660373.1

11. Diacylglycerol kinase (n-C16:0), EC 2.7.1.107
   1,2-Diacyl-sn-glycerol (dihexadecanoyl, n-C16:0) + ATP -> ADP + H+ + 1,2-dihexadecanoyl-sn-glycerol 3-phosphate  (cytosol)
   Genes: WP_093661791.1

12. CDP-diacylglycerol synthetase (n-C16:0), EC 2.7.7.41
   CTP + H+ + 1,2-dihexadecanoyl-sn-glycerol 3-phosphate -> CDP-1,2-dihexadecanoylglycerol + Diphosphate  (cytosol)
   Genes: WP_093662161.1

13. CDPPT160
   CDP-1,2-dihexadecanoylglycerol + Myo-Inositol -> CMP + H+ + Phosphatidyl 1D myo inositol  (cytosol)
   Genes: WP_093662508.1

14. Phosphatidylglycerol synthase (n-C16:0), EC 2.7.8.5
   CDP-1,2-dihexadecanoylglycerol + Glycerol 3-phosphate -> CMP + H+ + Phosphatidylglycerophosphate (dihexadecanoyl, n-C16:0)  (cytosol)
   Genes: WP_093658551.1 or WP_093663379.1

15. Phosphatidylserine syntase (n-C16:0), EC 2.7.8.8
   CDP-1,2-dihexadecanoylglycerol + L-Serine -> CMP + H+ + Phosphatidylserine (dihexadecanoyl, n-C16:0)  (cytosol)
   Genes: WP_093654488.1

16. Phosphatidylserine decarboxylase (n-C16:0), EC 4.1.1.65
   H+ + Phosphatidylserine (dihexadecanoyl, n-C16:0) -> CO2 + Phosphatidylethanolamine (dihexadecanoyl, n-C16:0)  (cytosol)

17. Glycerophosphodiester phosphodiesterase (Glycerophosphocholine), EC 3.1.4.46
   Sn-Glycero-3-phosphocholine + H2O -> Choline + Glycerol 3-phosphate + H+  (cytosol)
   Genes: WP_093655342.1 or WP_093659501.1

18. Glycerol-3-phosphate acyltransferase (C12:0), EC 2.3.1.15
   Dodecanoyl-ACP (n-C12:0ACP) + Glycerol 3-phosphate -> 1-dodecanoyl-sn-glycerol 3-phosphate + Acyl carrier protein  (cytosol)

19. 1-tetradecanoyl-sn-glycerol 3-phosphate O-acyltransferase (n-C12:0), EC 2.3.1.51
   1-dodecanoyl-sn-glycerol 3-phosphate + Dodecanoyl-ACP (n-C12:0ACP) -> Acyl carrier protein + 1,2-didodecanoyl-sn-glycerol 3-phosphate  (cytosol)
   Genes: WP_093656169.1

20. Glycerol-3-phosphate acyltransferase (C14:0), EC 2.3.1.15
   Glycerol 3-phosphate + Myristoyl-ACP (n-C14:0ACP) -> 1-tetradecanoyl-sn-glycerol 3-phosphate + Acyl carrier protein  (cytosol)

21. 1-tetradecanoyl-sn-glycerol 3-phosphate O-acyltransferase (n-C14:0), EC 2.3.1.51
   1-tetradecanoyl-sn-glycerol 3-phosphate + Myristoyl-ACP (n-C14:0ACP) -> Acyl carrier protein + 1,2-ditetradecanoyl-sn-glycerol 3-phosphate  (cytosol)
   Genes: WP_093656169.1

22. Glycerol-3-phosphate acyltransferase (C14:1), EC 2.3.1.15
   Glycerol 3-phosphate + Cis-tetradec-7-enoyl-[acyl-carrier protein] (n-C14:1) -> 1-tetradec-7-enoyl-sn-glycerol 3-phosphate + Acyl carrier protein  (cytosol)

23. 1-tetradec-7-enoyl-sn-glycerol 3-phosphate O-acyltransferase (n-C14:1), EC 2.3.1.51
   1-tetradec-7-enoyl-sn-glycerol 3-phosphate + Cis-tetradec-7-enoyl-[acyl-carrier protein] (n-C14:1) -> Acyl carrier protein + 1,2-ditetradec-7-enoyl-sn-glycerol 3-phosphate  (cytosol)
   Genes: WP_093656169.1

24. CDP-diacylglycerol synthetase (n-C14:1), EC 2.7.7.41
   CTP + H+ + 1,2-ditetradec-7-enoyl-sn-glycerol 3-phosphate -> CDP-1,2-ditetradec-7-enoylglycerol + Diphosphate  (cytosol)

25. Phosphatidylglycerol synthase (n-C14:1)
   CDP-1,2-ditetradec-7-enoylglycerol + Glycerol 3-phosphate -> CMP + H+ + Phosphatidylglycerophosphate (ditetradec-7-enoyl, n-C14:1)  (cytosol)

26. Glycerol-3-phosphate acyltransferase (C16:0), EC 2.3.1.15
   Glycerol 3-phosphate + Palmitoyl-ACP (n-C16:0ACP) -> 1-hexadecanoyl-sn-glycerol 3-phosphate + Acyl carrier protein  (cytosol)

27. 1-hexadecanoyl-sn-glycerol 3-phosphate O-acyltransferase (n-C16:0), EC 2.3.1.51
   1-hexadecanoyl-sn-glycerol 3-phosphate + Palmitoyl-ACP (n-C16:0ACP) -> Acyl carrier protein + 1,2-dihexadecanoyl-sn-glycerol 3-phosphate  (cytosol)
   Genes: WP_093656169.1 or WP_093658318.1

28. Glycerol-3-phosphate acyltransferase (C16:1), EC 2.3.1.15
   Glycerol 3-phosphate + Cis-hexadec-9-enoyl-[acyl-carrier protein] (n-C16:1) -> 1-hexadec-9-enoyl-sn-glycerol 3-phosphate + Acyl carrier protein  (cytosol)

29. 1-hexadec-7-enoyl-sn-glycerol 3-phosphate O-acyltransferase (n-C16:1), EC 2.3.1.51
   1-hexadec-9-enoyl-sn-glycerol 3-phosphate + Cis-hexadec-9-enoyl-[acyl-carrier protein] (n-C16:1) -> Acyl carrier protein + 1,2-dihexadec-9-enoyl-sn-glycerol 3-phosphate  (cytosol)
   Genes: WP_093656169.1

30. Glycerol-3-phosphate acyltransferase (C18:0), EC 2.3.1.15
   Glycerol 3-phosphate + Octadecanoyl-ACP (n-C18:0ACP) -> 1-octadecanoyl-sn-glycerol 3-phosphate + Acyl carrier protein  (cytosol)

31. 1-octadecanoyl-sn-glycerol 3-phosphate O-acyltransferase (n-C18:0), EC 2.3.1.51
   1-octadecanoyl-sn-glycerol 3-phosphate + Octadecanoyl-ACP (n-C18:0ACP) -> Acyl carrier protein + 1,2-dioctadecanoyl-sn-glycerol 3-phosphate  (cytosol)
   Genes: WP_093656169.1

32. CDP-diacylglycerol synthetase (n-C18:0), EC 2.7.7.41
   CTP + H+ + 1,2-dioctadecanoyl-sn-glycerol 3-phosphate -> CDP-1,2-dioctadecanoylglycerol + Diphosphate  (cytosol)

33. Phosphatidylserine syntase (n-C18:0), EC 2.7.8.8
   CDP-1,2-dioctadecanoylglycerol + L-Serine -> CMP + H+ + Phosphatidylserine (dioctadecanoyl, n-C18:0)  (cytosol)
   Genes: WP_093654488.1

34. Phosphatidylserine decarboxylase (n-C18:0), EC 4.1.1.65
   H+ + Phosphatidylserine (dioctadecanoyl, n-C18:0) -> CO2 + Phosphatidylethanolamine (dioctadecanoyl, n-C18:0)  (cytosol)

35. Glycerol-3-phosphate acyltransferase (C18:1), EC 2.3.1.15
   Glycerol 3-phosphate + Cis-octadec-11-enoyl-[acyl-carrier protein] (n-C18:1) -> 1-octadec-11-enoyl-sn-glycerol 3-phosphate + Acyl carrier protein  (cytosol)

36. 1-octadec-7-enoyl-sn-glycerol 3-phosphate O-acyltransferase (n-C18:1), EC 2.3.1.51
   1-octadec-11-enoyl-sn-glycerol 3-phosphate + Cis-octadec-11-enoyl-[acyl-carrier protein] (n-C18:1) -> Acyl carrier protein + 1,2-dioctadec-11-enoyl-sn-glycerol 3-phosphate  (cytosol)
   Genes: WP_093656169.1

37. Glycerol-3-phosphate dehydrogenase (NAD), EC 1.1.1.94
   Glycerol 3-phosphate + NAD+ <-> Dihydroxyacetone phosphate + H+ + NADH  (cytosol)
   Genes: WP_093660701.1 or WP_093662080.1 or WP_093663145.1

38. Glycerophosphodiester phosphodiesterase (Glycerophosphoglycerol), EC 3.1.4.46
   Glycerophosphoglycerol + H2O -> Glycerol + Glycerol 3-phosphate + H+  (cytosol)
   Genes: WP_093655342.1 or WP_093659501.1

39. Lysophospholipase L2 (2-acylglycerophosphoethanolamine, n-C16:0), EC 3.1.1.5
   2-Acyl-sn-glycero-3-phosphoethanolamine (n-C16:0) + H2O -> Sn-Glycero-3-phosphoethanolamine + H+ + Hexadecanoate (n-C16:0)  (cytosol)
   Genes: WP_093656736.1

40. Glycerophosphodiester phosphodiesterase (Glycerophosphoethanolamine), EC 3.1.4.46
   Sn-Glycero-3-phosphoethanolamine + H2O -> Ethanolamine + Glycerol 3-phosphate + H+  (cytosol)
   Genes: WP_093655342.1 or WP_093656500.1 or WP_093657274.1 or WP_093659501.1 or WP_093662444.1

41. 2-acyl-glycerophospho-ethanolamine acyltransferase (n-C16:0), EC 2.3.1.40
   2-Acyl-sn-glycero-3-phosphoethanolamine (n-C16:0) + ATP + Hexadecanoate (n-C16:0) -> AMP + Phosphatidylethanolamine (dihexadecanoyl, n-C16:0) + Diphosphate  (cytosol)
   Genes: WP_093656315.1 or WP_093660373.1

42. 2-acyl-glycerophospho-glycerol acyltransferase (n-C16:0)
   2-Acyl-sn-glycero-3-phosphoglycerol (n-C16:0) + ATP + Hexadecanoate (n-C16:0) -> AMP + Phosphatidylglycerol (dihexadecanoyl, n-C16:0) + Diphosphate  (cytosol)
   Genes: WP_093656315.1 or WP_093660373.1

43. Lysophospholipase L2 (2-acylglycerophosphoethanolamine, n-C18:0), EC 3.1.1.5
   2-Acyl-sn-glycero-3-phosphoethanolamine (n-C18:0) + H2O -> Sn-Glycero-3-phosphoethanolamine + H+ + Octadecanoate (n-C18:0)  (cytosol)
   Genes: WP_093656736.1

44. 2-acyl-glycerophospho-ethanolamine acyltransferase (n-C18:0), EC 2.3.1.40
   2-Acyl-sn-glycero-3-phosphoethanolamine (n-C18:0) + ATP + Octadecanoate (n-C18:0) -> AMP + Phosphatidylethanolamine (dioctadecanoyl, n-C18:0) + Diphosphate  (cytosol)
   Genes: WP_093656315.1 or WP_093660373.1

45. 2-acyl-glycerophospho-glycerol acyltransferase (n-C18:0)
   2-Acyl-sn-glycero-3-phosphoglycerol (n-C18:0) + ATP + Octadecanoate (n-C18:0) -> AMP + Phosphatidylglycerol (dioctadecanoyl, n-C18:0) + Diphosphate  (cytosol)
   Genes: WP_093656315.1 or WP_093660373.1

46. Phosphatidylglycerol phosphate phosphatase (periplasm, n-C14:1)
   H2O + Phosphatidylglycerophosphate (ditetradec-7-enoyl, n-C14:1) -> Phosphatidylglycerol (ditetradec-7-enoyl, n-C14:1) + Phosphate  (periplasm)

47. Cardiolipin synthase (periplasmic, n-C14:1)
   2 Phosphatidylglycerol (ditetradec-7-enoyl, n-C14:1) <-> Cardiolipin (tetratetradec-7-enoyl, n-C14:1) + Glycerol  (periplasm)
   Genes: WP_093656984.1

48. Cardiolipin hydrolase (periplasm, n-C14:1)
   Cardiolipin (tetratetradec-7-enoyl, n-C14:1) + H2O -> H+ + 1,2-ditetradec-7-enoyl-sn-glycerol 3-phosphate + Phosphatidylglycerol (ditetradec-7-enoyl, n-C14:1)  (periplasm)

49. Phospholipase A2 (phosphatidate, n-C14:1) (periplasm), EC 3.1.1.4
   H2O + 1,2-ditetradec-7-enoyl-sn-glycerol 3-phosphate -> 1-tetradec-7-enoyl-sn-glycerol 3-phosphate + H+ + Tetradecenoate (n-C14:1)  (periplasm)

50. Lysophospholipase L1 (2-acylglycerophosphotidate, n-C14:1) (periplasm), EC 3.1.1.5
   1-tetradec-7-enoyl-sn-glycerol 3-phosphate + H2O -> Glycerol 3-phosphate + H+ + Tetradecenoate (n-C14:1)  (periplasm)

51. Phospholipase A1 (phosphatidylglycerol, n-C14:1) (periplasm)
   H2O + Phosphatidylglycerol (ditetradec-7-enoyl, n-C14:1) -> 2-Acyl-sn-glycero-3-phosphoglycerol (n-C14:1) + H+ + Tetradecenoate (n-C14:1)  (periplasm)

52. Cardiolipin synthase (periplasmic, n-C16:0)
   2 Phosphatidylglycerol (dihexadecanoyl, n-C16:0) <-> Cardiolipin (tetrahexadecanoyl, n-C16:0) + Glycerol  (periplasm)
   Genes: WP_093656984.1

53. Cardiolipin hydrolase (periplasm, n-C16:0)
   Cardiolipin (tetrahexadecanoyl, n-C16:0) + H2O -> H+ + 1,2-dihexadecanoyl-sn-glycerol 3-phosphate + Phosphatidylglycerol (dihexadecanoyl, n-C16:0)  (periplasm)

54. Phosphatidate phosphatase (periplasmic, n-C16:0), EC 3.1.3.4
   H2O + 1,2-dihexadecanoyl-sn-glycerol 3-phosphate -> 1,2-Diacyl-sn-glycerol (dihexadecanoyl, n-C16:0) + Phosphate  (periplasm)

55. Phospholipase A1 (phosphatidylglycerol, n-C16:0) (periplasm)
   H2O + Phosphatidylglycerol (dihexadecanoyl, n-C16:0) -> 2-Acyl-sn-glycero-3-phosphoglycerol (n-C16:0) + H+ + Hexadecanoate (n-C16:0)  (periplasm)

56. Phosphatidylglycerol phosphate phosphatase (periplasm, n-C16:0), EC 3.1.3.27
   H2O + Phosphatidylglycerophosphate (dihexadecanoyl, n-C16:0) -> Phosphatidylglycerol (dihexadecanoyl, n-C16:0) + Phosphate  (periplasm)

57. Phospholipase A1 (phosphatidylethanolamine, n-C12:0) (periplasm)
   H2O + Phosphatidylethanolamine (didodecanoyl, n-C12:0) -> 2-Acyl-sn-glycero-3-phosphoethanolamine (n-C12:0) + Dodecanoate (n-C12:0) + H+  (periplasm)

58. Phospholipase A1 (phosphatidylethanolamine, n-C14:0) (periplasm)
   H2O + Phosphatidylethanolamine (ditetradecanoyl, n-C14:0) -> 2-Acyl-sn-glycero-3-phosphoethanolamine (n-C14:0) + H+ + Tetradecanoate (n-C14:0)  (periplasm)

59. Phospholipase A1 (phosphatidylethanolamine, n-C14:1) (periplasm)
   H2O + Phosphatidylethanolamine (ditetradec-7-enoyl, n-C14:1) -> 2-Acyl-sn-glycero-3-phosphoethanolamine (n-C14:1) + H+ + Tetradecenoate (n-C14:1)  (periplasm)

60. Phospholipase A1 (phosphatidylethanolamine, n-C16:0) (periplasm), EC 3.1.1.32
   H2O + Phosphatidylethanolamine (dihexadecanoyl, n-C16:0) -> 2-Acyl-sn-glycero-3-phosphoethanolamine (n-C16:0) + H+ + Hexadecanoate (n-C16:0)  (periplasm)

61. Phospholipase A1 (phosphatidylethanolamine, n-C16:1) (periplasm)
   H2O + Phosphatidylethanolamine (dihexadec-9enoyl, n-C16:1) -> 2-Acyl-sn-glycero-3-phosphoethanolamine (n-C16:1) + H+ + Hexadecenoate (n-C16:1)  (periplasm)

62. Phospholipase A1 (phosphatidylethanolamine, n-C18:0) (periplasm), EC 3.1.1.32
   H2O + Phosphatidylethanolamine (dioctadecanoyl, n-C18:0) -> 2-Acyl-sn-glycero-3-phosphoethanolamine (n-C18:0) + H+ + Octadecanoate (n-C18:0)  (periplasm)

63. Phospholipase A1 (phosphatidylethanolamine, n-C18:1) (periplasm)
   H2O + Phosphatidylethanolamine (dioctadec-11-enoyl, n-C18:1) -> 2-Acyl-sn-glycero-3-phosphoethanolamine (n-C18:1) + H+ + Octadecenoate (n-C18:1)  (periplasm)

64. Phospholipase A1 (phosphatidylglycerol, n-C12:0) (periplasm)
   H2O + Phosphatidylglycerol (didodecanoyl, n-C12:0) -> 2-Acyl-sn-glycero-3-phosphoglycerol (n-C12:0) + Dodecanoate (n-C12:0) + H+  (periplasm)

65. Phospholipase A1 (phosphatidylglycerol, n-C14:0) (periplasm)
   H2O + Phosphatidylglycerol (ditetradecanoyl, n-C14:0) -> 2-Acyl-sn-glycero-3-phosphoglycerol (n-C14:0) + H+ + Tetradecanoate (n-C14:0)  (periplasm)

66. Phospholipase A1 (phosphatidylglycerol, n-C16:1) (periplasm)
   H2O + Phosphatidylglycerol (dihexadec-9-enoyl, n-C16:1) -> 2-Acyl-sn-glycero-3-phosphoglycerol (n-C16:1) + H+ + Hexadecenoate (n-C16:1)  (periplasm)

67. Phospholipase A1 (phosphatidylglycerol, n-C18:0) (periplasm)
   H2O + Phosphatidylglycerol (dioctadecanoyl, n-C18:0) -> 2-Acyl-sn-glycero-3-phosphoglycerol (n-C18:0) + H+ + Octadecanoate (n-C18:0)  (periplasm)

68. Phospholipase A1 (phosphatidylglycerol, n-C18:1) (periplasm)
   H2O + Phosphatidylglycerol (dioctadec-11-enoyl, n-C18:1) -> 2-Acyl-sn-glycero-3-phosphoglycerol (n-C18:1) + H+ + Octadecenoate (n-C18:1)  (periplasm)

69. Phospholipase A2 (phosphatidate, n-C12:0) (periplasm), EC 3.1.1.4
   H2O + 1,2-didodecanoyl-sn-glycerol 3-phosphate -> 1-dodecanoyl-sn-glycerol 3-phosphate + Dodecanoate (n-C12:0) + H+  (periplasm)

70. Lysophospholipase L1 (2-acylglycerophosphotidate, n-C12:0) (periplasm), EC 3.1.1.5
   1-dodecanoyl-sn-glycerol 3-phosphate + H2O -> Dodecanoate (n-C12:0) + Glycerol 3-phosphate + H+  (periplasm)

71. Phospholipase A2 (phosphatidate, n-C14:0) (periplasm), EC 3.1.1.4
   H2O + 1,2-ditetradecanoyl-sn-glycerol 3-phosphate -> 1-tetradecanoyl-sn-glycerol 3-phosphate + H+ + Tetradecanoate (n-C14:0)  (periplasm)

72. Lysophospholipase L1 (2-acylglycerophosphotidate, n-C14:0) (periplasm), EC 3.1.1.5
   1-tetradecanoyl-sn-glycerol 3-phosphate + H2O -> Glycerol 3-phosphate + H+ + Tetradecanoate (n-C14:0)  (periplasm)

73. Phospholipase A2 (phosphatidate, n-C16:1) (periplasm)
   H2O + 1,2-dihexadec-9-enoyl-sn-glycerol 3-phosphate -> 1-hexadec-9-enoyl-sn-glycerol 3-phosphate + H+ + Hexadecenoate (n-C16:1)  (periplasm)

74. Lysophospholipase L1 (2-acylglycerophosphotidate, n-C16:1) (periplasm)
   1-hexadec-9-enoyl-sn-glycerol 3-phosphate + H2O -> Glycerol 3-phosphate + H+ + Hexadecenoate (n-C16:1)  (periplasm)

75. Phospholipase A2 (phosphatidate, n-C18:0) (periplasm), EC 3.1.1.4
   H2O + 1,2-dioctadecanoyl-sn-glycerol 3-phosphate -> 1-octadecanoyl-sn-glycerol 3-phosphate + H+ + Octadecanoate (n-C18:0)  (periplasm)

76. Lysophospholipase L1 (2-acylglycerophosphotidate, n-C18:0) (periplasm), EC 3.1.1.5
   1-octadecanoyl-sn-glycerol 3-phosphate + H2O -> Glycerol 3-phosphate + H+ + Octadecanoate (n-C18:0)  (periplasm)

77. Phospholipase A2 (phosphatidate, n-C18:1) (periplasm)
   H2O + 1,2-dioctadec-11-enoyl-sn-glycerol 3-phosphate -> 1-octadec-11-enoyl-sn-glycerol 3-phosphate + H+ + Octadecenoate (n-C18:1)  (periplasm)

78. Lysophospholipase L1 (2-acylglycerophosphotidate, n-C18:1) (periplasm)
   1-octadec-11-enoyl-sn-glycerol 3-phosphate + H2O -> Glycerol 3-phosphate + H+ + Octadecenoate (n-C18:1)  (periplasm)

Genes: WP_093656315.1, WP_093660373.1, WP_093656169.1, WP_093658318.1, WP_093662508.1, WP_093656984.1, WP_093661791.1, WP_093662161.1, WP_093660701.1, WP_093662080.1, WP_093663145.1, WP_093655342.1, WP_093659501.1, WP_093656500.1, WP_093657274.1, WP_093662444.1, WP_093656736.1, WP_093658551.1, WP_093663379.1, WP_093654488.1

Subsystem: Glycerophospholipid metabolism